L-valine biosynthesis in Chondrus crispus
Subsystem of ccrgem Chondrus 1.3, a genome-scale metabolic model of Chondrus crispus. It holds 4 reactions and 7 genes.

- (2R)-2,3-dihydroxy-3-methylbutanoate -> 3-methyl-2-oxobutanoate + H2O in the cytosol. (R)-2,3-Dihydroxy-3-methylbutanoate hydro-lyase, encoded by CHC_T00009385001_1.
- L-valine + 2-oxoglutarate <-> L-glutamate + 3-methyl-2-oxobutanoate in the cytosol. L-Valine:2-oxoglutarate aminotransferase, encoded by CHC_T00003864001_1.
- (2R)-2,3-dihydroxy-3-methylbutanoate + NADP+ <-> NADPH + H+ + (S)-2-acetolactate in the cytosol. ketol-acid reductoisomerase, encoded by (CHC_T00008929001) or (CHC_T00008929001_1).
- 2 pyruvate + H+ -> (S)-2-acetolactate + CO2 in the cytosol. acetolactate synthase small subunit, encoded by (CHC_T00002409001_1) or (CHC_T00008160001_1) or (ilvH).

Genes: CHC_T00009385001_1, CHC_T00008929001, CHC_T00008929001_1, CHC_T00003864001_1, CHC_T00002409001_1, CHC_T00008160001_1, ilvH